# Novobiocin biosynthesis - Rhodococcus ruber
KEGG pathway rrz00401
Organism: Rhodococcus ruber (Prokaryotes > Bacteria > Actinomycetota > Rhodococcus)
Projected from a reference pathway through KEGG orthologs, so not all of it need apply to this organism.
Class: Metabolism > Biosynthesis of other secondary metabolites

Reactions:
  L-Tyrosine <=> 3-(4-Hydroxyphenyl)pyruvate. L-Tyrosine + 2-Oxoglutarate <=> 3-(4-Hydroxyphenyl)pyruvate + L-Glutamate (R00734, EC 2.6.1.9). Catalysed by histidinol-phosphate aminotransferase: CS378_04610, hisC (CS378_17880).
  Prephenate => 3-(4-Hydroxyphenyl)pyruvate. Prephenate + NAD+ <=> 3-(4-Hydroxyphenyl)pyruvate + CO2 + NADH + H+ (R01728, EC 1.3.1.12). Catalysed by prephenate dehydrogenase: CS378_17960.
